5-phospho-alpha-D-ribose 1-diphosphate biosynthesis in Bifidobacterium subtile

Class: Metabolic intermediate biosynthesis. Proteins placed by automatic annotation (unreviewed entries).

Sub-pathway: 5-phospho-alpha-D-ribose 1-diphosphate from D-ribose 5-phosphate (route I)
Step 1 of 1: ribose-phosphate diphosphokinase (EC 2.7.6.1). Genes: prs (BISU_1009, A0A087E5M9)
  D-ribose 5-phosphate + ATP = 5-phospho-alpha-D-ribose 1-diphosphate + AMP + H(+) [RHEA:15609]
